RNA polymerase - Cyphomyrmex costatus
KEGG pathway ccoa03020
Organism: Cyphomyrmex costatus (Eukaryotes > Animals > Insects > Hymenoptera)
Projected from a reference pathway through KEGG orthologs, so not all of it need apply to this organism.
Only part of this genome's gene assignments is listed here.
Class: Genetic Information Processing > Transcription

[Genes]
- RpI1 (108783390): DNA-directed RNA polymerase I subunit RPA1 [K02999; EC 2.7.7.6]
- RpI12 (108783185): DNA-directed RNA polymerase I subunit RPA12 [K03000]
- RpI135 (108771614): DNA-directed RNA polymerase I subunit RPA2 [K03002; EC 2.7.7.6]
- 108776851: DNA-directed RNA polymerase I subunit RPA49 [K03005]
- RpII215 (108775253): DNA-directed RNA polymerase II subunit RPB1 [K03006; EC 2.7.7.6]
- Rpb10 (108778049): DNA-directed RNA polymerases I, II, and III subunit RPABC5 [K03007]
- Rpb11 (108781528): DNA-directed RNA polymerase II subunit RPB11 [K03008]
- Rpb12 (108772785): DNA-directed RNA polymerases I, II, and III subunit RPABC4 [K03009]
- RpII140 (108779678): DNA-directed RNA polymerase II subunit RPB2 [K03010; EC 2.7.7.6]
- RpII33 (108777568): DNA-directed RNA polymerase II subunit RPB3 [K03011]
- 108779069: DNA-directed RNA polymerase II subunit RPB4 [K03012]
- Rpb5 (108782209): DNA-directed RNA polymerases I, II, and III subunit RPABC1 [K03013]
- RpII18 (108780954): DNA-directed RNA polymerases I, II, and III subunit RPABC2 [K03014]
- Rpb7 (108775926): DNA-directed RNA polymerase II subunit RPB7 [K03015]
- Rpb8 (108778463): DNA-directed RNA polymerases I, II, and III subunit RPABC3 [K03016]
- 108780374: DNA-directed RNA polymerase III subunit RPC1 [K03018; EC 2.7.7.6]
- Polr3K (108777528): DNA-directed RNA polymerase III subunit RPC11 [K03019]
- l(2)37Cg (108783358): DNA-directed RNA polymerases I and III subunit RPAC2 [K03020]
- RpIII128 (108783600): DNA-directed RNA polymerase III subunit RPC2 [K03021; EC 2.7.7.6]
- Polr3H (108781323): DNA-directed RNA polymerase III subunit RPC8 [K03022]
- Polr3C (108776392): DNA-directed RNA polymerase III subunit RPC3 [K03023]
- Polr3G (108776898): DNA-directed RNA polymerase III subunit RPC7 [K03024]
- RpIIIC53 (108771487): DNA-directed RNA polymerase III subunit RPC4 [K03026]
- Polr1C (108776855): DNA-directed RNA polymerases I and III subunit RPAC1 [K03027]
- Polr2M (108775020): DNA-directed RNA polymerase II subunit GRINL1A [K21987]
- crcp (108780159): DNA-directed RNA polymerase III subunit RPC9 [K25304]
